Pathway: Lysine degradation - Sugiyamaella lignohabitans
KEGG pathway slb00310
Organism: Sugiyamaella lignohabitans (Eukaryotes > Fungi > Ascomycetes > Dipodascomycetes)
Genes are placed on KEGG's reference pathway by orthology. The organism may not use every step.
Class: Metabolism > Amino acid metabolism

Reactions
  5-Oxopentanoate <=> Glutarate. 5-Oxopentanoate + NAD+ + H2O <=> Glutarate + NADH + H+ (R02401, EC 1.2.1.20). Catalysed by succinate-semialdehyde dehydrogenase / glutarate-semialdehyde dehydrogenase: UGA2 (AWJ20_2004).
  Glutaryl-CoA => Crotonoyl-CoA. Glutaryl-CoA + Electron-transferring flavoprotein <=> Crotonoyl-CoA + Reduced electron-transferring flavoprotein + CO2 (R02488, EC 1.3.8.6). Catalysed by glutaryl-CoA dehydrogenase: AWJ20_115.
  Crotonoyl-CoA => (S)-3-Hydroxybutanoyl-CoA. (S)-3-Hydroxybutanoyl-CoA <=> Crotonoyl-CoA + H2O (R03026, EC 4.2.1.17). Catalysed by enoyl-CoA hydratase: EHD3 (AWJ20_1054).
  Acetoacetyl-CoA => Acetyl-CoA. 2 Acetyl-CoA <=> CoA + Acetoacetyl-CoA (R00238, EC 2.3.1.9). Catalysed by acetyl-CoA C-acetyltransferase: ERG10 (AWJ20_239), ERG10 (AWJ20_4994).
  [Dihydrolipoyllysine-residue succinyltransferase] S-glutaryldihydrolipoyllysine => Glutaryl-CoA. Glutaryl-CoA + Enzyme N6-(dihydrolipoyl)lysine <=> CoA + [Dihydrolipoyllysine-residue succinyltransferase] S-glutaryldihydrolipoyllysine (R02571, EC 2.3.1.61). Catalysed by 2-oxoglutarate dehydrogenase E2 component (dihydrolipoamide succinyltransferase): KGD2 (AWJ20_2345).
  Enzyme N6-(dihydrolipoyl)lysine => Enzyme N6-(lipoyl)lysine. Enzyme N6-(dihydrolipoyl)lysine + NAD+ <=> Enzyme N6-(lipoyl)lysine + NADH + H+ (R07618, EC 1.8.1.4). Catalysed by dihydrolipoyl dehydrogenase: LPD1 (AWJ20_96).
  L-Lysine => N6-(L-1,3-Dicarboxypropyl)-L-lysine. N6-(L-1,3-Dicarboxypropyl)-L-lysine + NAD+ + H2O <=> L-Lysine + 2-Oxoglutarate + NADH + H+ (R00715, EC 1.5.1.7). Catalysed by saccharopine dehydrogenase (NAD+, L-lysine forming): LYS1 (AWJ20_1568).
  Protein lysine => Protein N6-methyl-L-lysine. Protein lysine + S-Adenosyl-L-methionine <=> Protein N6-methyl-L-lysine + S-Adenosyl-L-homocysteine (R03875, EC 2.1.1.354, 2.1.1.359, 2.1.1.360). Catalysed by [histone H3]-lysine4 N-trimethyltransferase SETD1: SET1 (AWJ20_608); [histone H3]-lysine79 N-trimethyltransferase: DOT1 (AWJ20_173); [histone H3]-lysine36 N-trimethyltransferase: SET2 (AWJ20_4803).
  Protein N6-methyl-L-lysine => Protein N6,N6-dimethyl-L-lysine. S-Adenosyl-L-methionine + Protein N6-methyl-L-lysine <=> S-Adenosyl-L-homocysteine + Protein N6,N6-dimethyl-L-lysine (R04866, EC 2.1.1.354, 2.1.1.359, 2.1.1.360, 2.1.1.362). Catalysed by [histone H3]-lysine4 N-trimethyltransferase SETD1: SET1; [histone H3]-lysine79 N-trimethyltransferase: DOT1; [histone H4]-N-methyl-L-lysine20 N-methyltransferase: AWJ20_2557; [histone H3]-lysine36 N-trimethyltransferase: SET2.
  Protein N6,N6-dimethyl-L-lysine => Protein N6,N6,N6-trimethyl-L-lysine. S-Adenosyl-L-methionine + Protein N6,N6-dimethyl-L-lysine <=> S-Adenosyl-L-homocysteine + Protein N6,N6,N6-trimethyl-L-lysine (R04867, EC 2.1.1.354, 2.1.1.359, 2.1.1.360). Catalysed by [histone H3]-lysine4 N-trimethyltransferase SETD1: SET1; [histone H3]-lysine79 N-trimethyltransferase: DOT1; [histone H3]-lysine36 N-trimethyltransferase: SET2.
  4-Trimethylammoniobutanal => 4-Trimethylammoniobutanoate. 4-Trimethylammoniobutanal + NAD+ + H2O <=> 4-Trimethylammoniobutanoate + NADH + H+ (R03283, EC 1.2.1.3). Catalysed by aldehyde dehydrogenase (NAD+): ALD4 (AWJ20_1758), ALD2 (AWJ20_1884), ALD5 (AWJ20_1916), HFD1 (AWJ20_4602).
